MapMan bin: Lipid metabolism > lipid degradation
Species: Lotus japonicus
Database: MapMan bin assignment (PLAZA 5.0)
Identifier: 5.7
Parent bin: Lipid metabolism
Child terms with annotated genes: Lipid metabolism > lipid degradation > triacylglycerol lipase activities (21); Lipid metabolism > lipid degradation > phospholipase activities (47); Lipid metabolism > lipid degradation > fatty acid degradation (34); Lipid metabolism > lipid degradation > glycerol metabolism (5); Lipid metabolism > lipid degradation > sphingolipid degradation (11)

Lipid metabolism > lipid degradation > triacylglycerol lipase activities (21):
Lj5g0008199, Lj2g0014651, Lj5g0011552, Lj2g0013408, Lj5g0008340, Lj1g0015348, Lj1g0019660, Lj5g0023368, Lj6g0009653, Lj1g0019288, Lj2g0019092, Lj4g0006508, LjContig00029g0008860, Lj2g0009640, Lj2g0015828, Lj1g0016569, Lj5g0028185, Lj5g0004041, Lj1g0020322, Lj6g0001469, Lj6g0004736

Lipid metabolism > lipid degradation > phospholipase activities (47):
Lj5g0024104 Lj3g0004436 Lj3g0008193 Lj2g0001540 Lj3g0020089 Lj5g0024869 Lj2g0008448 Lj2g0025776 Lj1g0017439 Lj3g0023785 Lj6g0016225 Lj4g0011403 Lj1g0016370 Lj2g0016630 Lj4g0005527 Lj1g0015601 Lj3g0005579 Lj1g0017381 Lj5g0002403 Lj1g0006843 Lj1g0019472 Lj1g0008857 Lj4g0012084 Lj2g0017098 Lj1g0017046
Lj4g0009926 Lj5g0015075 Lj5g0011033 Lj6g0007053 Lj1g0024643 Lj1g0002717 Lj6g0026349 Lj2g0000236 Lj3g0024426 Lj2g0010347 Lj3g0015795 Lj1g0003543 Lj6g0008480 Lj1g0000780 Lj3g0017087 Lj3g0009901 Lj6g0012924 Lj5g0012725 Lj1g0014227 Lj1g0014708 Lj5g0027760 Lj2g0027870

Lipid metabolism > lipid degradation > fatty acid degradation (34):
- Lj1g0006371
- Lj1g0011663
- Lj1g0026208
- Lj2g0006346
- Lj2g0013252
- Lj2g0017950
- Lj2g0023320
- Lj2g0027385
- Lj3g0004499
- Lj3g0007770
- Lj3g0009326
- Lj3g0015370
- Lj3g0015738
- Lj3g0018668
- Lj3g0024792
- Lj4g0003773
- Lj4g0006624
- Lj4g0007078
- Lj4g0007541
- Lj4g0011617
- Lj4g0016308
- Lj4g0028142
- Lj5g0023213
- Lj6g0000515
- Lj6g0001020
- Lj6g0008583
- Lj6g0011787
- Lj6g0014672
- Lj6g0015331
- Lj6g0019427
- LjContig00272g0005901
- LjContig00310g0022930
- LjContig00412g0023796
- LjContig00470g0027621

Lipid metabolism > lipid degradation > glycerol metabolism (5):
Lj1g0025437 Lj3g0013671 Lj3g0014011 Lj4g0006839 Lj5g0027490

Lipid metabolism > lipid degradation > sphingolipid degradation (11):
Lj1g0002640 Lj4g0006097 Lj4g0025919 Lj4g0028086 Lj5g0004348 Lj6g0004000 Lj6g0015878 Lj6g0017007 Lj6g0021947 Lj6g0025654 LjContig00081g0025518
